Pathway: Amino sugar and nucleotide sugar metabolism - Plasmodium vinckei vinckei
KEGG pathway pvv00520
Organism: Plasmodium vinckei vinckei (Eukaryotes > Protists > Alveolates > Apicomplexans)
Derived from the reference map by orthology, which does not show that the pathway is active here.
Class: Metabolism > Glycan biosynthesis and metabolism

[UDP-Glc biosynthesis, Glc => UDP-Glc (module M00549, complete in this genome)]
Step 1: alpha-D-Glucose => alpha-D-Glucose 6-phosphate. ATP + alpha-D-Glucose <=> ADP + alpha-D-Glucose 6-phosphate (R01786, EC 2.7.1.1). Catalysed by hexokinase: PVVCY_1102400.
Step 2: alpha-D-Glucose 6-phosphate <=> D-Glucose 1-phosphate. D-Glucose 1-phosphate <=> alpha-D-Glucose 6-phosphate (R00959, EC 5.4.2.2). Catalysed by phosphoglucomutase: PVVCY_1201170.
Step 3: D-Glucose 1-phosphate <=> UDP-glucose. UTP + D-Glucose 1-phosphate <=> Diphosphate + UDP-glucose (R00289, EC 2.7.7.64). Catalysed by UDP-sugar pyrophosphorylase: PVVCY_1203320.

[GDP-Man biosynthesis, Man => GDP-Man (module M01015, complete in this genome)]
Step 1: D-Mannose => D-Mannose 6-phosphate. ATP + D-Mannose <=> ADP + D-Mannose 6-phosphate (R01326, EC 2.7.1.1). Catalysed by hexokinase: PVVCY_1102400.
Step 2: D-Mannose 6-phosphate <=> D-Mannose 1-phosphate (R01818, EC 5.4.2.8). Catalysed by phosphomannomutase: PVVCY_0500210.
Step 3: D-Mannose 1-phosphate <=> GDP-mannose. GTP + D-Mannose 1-phosphate <=> Diphosphate + GDP-mannose (R00885, EC 2.7.7.13). Catalysed by mannose-1-phosphate guanylyltransferase: PVVCY_1002720.

[UDP-GlcNAc biosynthesis, eukaryotes, Fru-6P => UDP-GlcNAc (module M00892, partly present)]
Step 1: D-Fructose 6-phosphate => D-Glucosamine 6-phosphate. L-Glutamine + D-Fructose 6-phosphate <=> L-Glutamate + D-Glucosamine 6-phosphate (R00768, EC 2.6.1.16). Catalysed by glutamine---fructose-6-phosphate transaminase (isomerizing): PVVCY_0500980.
Step 2: D-Glucosamine 6-phosphate => N-Acetyl-D-glucosamine 6-phosphate. Reaction R02058. No gene is listed for this step.
Step 3: N-Acetyl-D-glucosamine 6-phosphate <=> N-Acetyl-alpha-D-glucosamine 1-phosphate (R08193, EC 5.4.2.3). Catalysed by phosphoacetylglucosamine mutase: PVVCY_0902880.
Step 4: N-Acetyl-alpha-D-glucosamine 1-phosphate => UDP-N-acetyl-alpha-D-glucosamine. UTP + N-Acetyl-alpha-D-glucosamine 1-phosphate <=> Diphosphate + UDP-N-acetyl-alpha-D-glucosamine (R00416, EC 2.7.7.23). Catalysed by UDP-N-acetylglucosamine/UDP-N-acetylgalactosamine diphosphorylase: PVVCY_1305970.

[Further reactions]
- N-Acetyl-alpha-D-galactosamine 1-phosphate <=> UDP-N-acetyl-D-galactosamine. UTP + N-Acetyl-alpha-D-galactosamine 1-phosphate <=> Diphosphate + UDP-N-acetyl-D-galactosamine (R10183, EC 2.7.7.83). Catalysed by UDP-N-acetylglucosamine/UDP-N-acetylgalactosamine diphosphorylase: PVVCY_1305970.
- beta-L-Arabinose 1-phosphate <=> UDP-L-arabinose. UTP + beta-L-Arabinose 1-phosphate <=> Diphosphate + UDP-L-arabinose (R03077, EC 2.7.7.64). Catalysed by UDP-sugar pyrophosphorylase: PVVCY_1203320.
- D-Glucuronate 1-phosphate <=> UDP-glucuronate. UTP + D-Glucuronate 1-phosphate <=> Diphosphate + UDP-glucuronate (R01381, EC 2.7.7.64). Catalysed by UDP-sugar pyrophosphorylase: PVVCY_1203320.
- Chitin => N-Acetyl-D-glucosamine. Chitin + H2O <=> N-Acetyl-D-glucosamine + Chitin (R01206, EC 3.2.1.14). Catalysed by chitinase: PVVCY_1000160.
- D-Glucosamine => D-Glucosamine 6-phosphate. ATP + D-Glucosamine <=> ADP + D-Glucosamine 6-phosphate (R01961, EC 2.7.1.1). Catalysed by hexokinase: PVVCY_1102400.
- Chitin => Chitobiose. Chitin + H2O <=> Chitobiose + Chitin (R02334, EC 3.2.1.14). Catalysed by chitinase: PVVCY_1000160.
- alpha-D-Glucose 6-phosphate <=> beta-D-Fructose 6-phosphate (R02740, EC 5.3.1.9). Catalysed by glucose-6-phosphate isomerase: PVVCY_0800930.
- alpha-D-Glucose 6-phosphate <=> D-Fructose 6-phosphate (R13199, EC 5.3.1.9). Catalysed by glucose-6-phosphate isomerase: PVVCY_0800930.
- alpha-D-Galactose 1-phosphate <=> UDP-alpha-D-galactose. UTP + alpha-D-Galactose 1-phosphate <=> Diphosphate + UDP-alpha-D-galactose (R00502, EC 2.7.7.64). Catalysed by UDP-sugar pyrophosphorylase: PVVCY_1203320.
- GDP-L-fucose <=> GDP-4-dehydro-6-deoxy-D-mannose. GDP-L-fucose + NADP+ <=> GDP-4-dehydro-6-deoxy-D-mannose + NADPH + H+ (R05692, EC 1.1.1.271). Catalysed by GDP-L-fucose synthase: PVVCY_1201320.
- D-Fructose => D-Fructose 6-phosphate. ATP + D-Fructose <=> ADP + D-Fructose 6-phosphate (R00760, EC 2.7.1.1). Catalysed by hexokinase: PVVCY_1102400.
- alpha-D-Xylose 1-phosphate <=> UDP-D-xylose. UTP + alpha-D-Xylose 1-phosphate <=> Diphosphate + UDP-D-xylose (R01471, EC 2.7.7.64). Catalysed by UDP-sugar pyrophosphorylase: PVVCY_1203320.

[Other genes on the map]
- PVVCY_1104440: NADH-cytochrome b5 reductase, putative [K00326; EC 1.6.2.2]
- PVVCY_1402550: GDP-mannose 4,6-dehydratase, putative [K01711; EC 4.2.1.47]

[Modules complete in this genome]
- UDP-Glc biosynthesis, Glc => UDP-Glc (M00549)
- GDP-Man biosynthesis, Man => GDP-Man (M01015)
